Organism: Pandoraea thiooxydans. Proteins placed by automatic annotation (unreviewed entries).

Sub-pathway: protein N(6)-(lipoyl)lysine from octanoyl-[acyl-carrier-protein]
Step 1 of 2: lipoyl(octanoyl) transferase (EC 2.3.1.181). Genes: lipB (ABW99_14655, A0A0G3EQA8)
  octanoyl-[ACP] + L-lysyl-[protein] = N(6)-octanoyl-L-lysyl-[protein] + holo-[ACP] + H(+) [RHEA:17665]
Step 2 of 2: lipoyl synthase (EC 2.8.1.8). Genes: lipA (ABW99_14650, A0A0G3EV64)
  [[Fe-S] cluster scaffold protein carrying a second [4Fe-4S](2+) cluster] + N(6)-octanoyl-L-lysyl-[protein] + 2 oxidized [2Fe-2S]-[ferredoxin] + 2 S-adenosyl-L-methionine + 4 H(+) = [[Fe-S] cluster scaffold protein] + N(6)-[(R)-dihydrolipoyl]-L-lysyl-[protein] + 4 Fe(3+) + 2 hydrogen sulfide + 2 5'-deoxyadenosine + 2 L-methionine + 2 reduced [2Fe-2S]-[ferredoxin] [RHEA:16585]

Pathway: protein lipoylation via endogenous pathway (protein modification) in Pandoraea thiooxydans.
